Organism: Rattus norvegicus (translated from human by orthology)

Regulation collected from pathway and interaction resources:
1. Met acts on [this gene product] [HPRD, PhosphoPoint, Wang; PMID 14684163]
2. A0A0G2JSI8 regulates transcription of [this gene product] [HTRIdb; PMID 20610535]
3. Yy1 represses transcription of [this gene product] [HOCOMOCO, JASPAR, ORegAnno, DoRothEA confidence A; PMID 22951020]
4. Binding partners, no direction known: A6IZC7 [HPRD, SPIKE; PMID 12421765, 17145710]; Cachd1 [HPRD, SPIKE; PMID 12421765, 17145710]; Megf10 [HPRD, SPIKE; PMID 12421765, 17145710]

Target: Ranbp10
Identifier: D3Z7Z5